Dimethylallyl diphosphate biosynthesis in Neotoma lepida

Class: Isoprenoid biosynthesis. Proteins placed by automatic annotation (unreviewed entries).

Sub-pathway: dimethylallyl diphosphate from isopentenyl diphosphate
Step 1 of 1: isopentenyl-diphosphate Delta-isomerase (EC 5.3.3.2). Genes: A6R68_06955 (A0A1A6GF73), A6R68_06951 (A0A1A6GFG1), A6R68_06956 (A0A1A6GFG5)
  isopentenyl diphosphate = dimethylallyl diphosphate [RHEA:23284]
